Nucleotide interconversion in Proteus mirabilis AOUC 001
Subsystem of AGORA2 Proteus mirabilis AOUC 001, a genome-scale metabolic model of Proteus mirabilis AOUC 001, version 2.01. It holds 63 reactions and 38 genes.
Reactions are grouped by the subsystem they have in other AGORA2 strains.

reaction | equation | compartment | EC | gene rule | PMID
2,3-Cyclic UMP 3-nucleotidohydrolase | 2,3-cyclic UMP(1-) + Water → 3-UMP(2-) + proton | cytoplasm | 3.1.4.16 | Proteus_mirabilis_AOUC_001__.RAST.CDS.3289 | -
2,3-Cyclic CMP 3-nucleotidohydrolase | 2,3-Cyclic CMP + Water → 3-cmp + proton | cytoplasm | 3.1.4.16 | Proteus_mirabilis_AOUC_001__.RAST.CDS.3289 | -
2,3-Cyclic AMP 3-nucleotidohydrolase | 2,3-Cyclic AMP + Water → 3-AMP(2-) + proton | cytoplasm | 3.1.4.16 | Proteus_mirabilis_AOUC_001__.RAST.CDS.3289 | -
2,3-Cyclic GMP 3-nucleotidohydrolase | 2,3-Cyclic GMP + Water → 3-GMP + proton | cytoplasm | 3.1.4.16 | Proteus_mirabilis_AOUC_001__.RAST.CDS.3289 | -
Adenylate Kinase | AMP + ATP ⇌ 2 ADP | cytoplasm | 2.7.4.3 | Proteus_mirabilis_AOUC_001__.RAST.CDS.782 | -
Adenylate Cyclase | ATP → 3,5-cyclic AMP(1-) + Diphosphate | cytoplasm | 4.6.1.1 | Proteus_mirabilis_AOUC_001__.RAST.CDS.603 or Proteus_mirabilis_AOUC_001__.RAST.CDS.2146 or Proteus_mirabilis_AOUC_001__.RAST.CDS.3700 or Proteus_mirabilis_AOUC_001__.RAST.CDS.603 or Proteus_mirabilis_AOUC_001__.RAST.CDS.2146 or Proteus_mirabilis_AOUC_001__.RAST.CDS.3700 | -
ADPribose Diphosphatase | ADPribose + Water → AMP + 2 proton + alpha-D-Ribose 5-phosphate | cytoplasm | 3.6.1.13 | Proteus_mirabilis_AOUC_001__.RAST.CDS.614 | -
Adenylosuccinate Synthase | L-aspartate + GTP + IMP → N6-(1,2-Dicarboxyethyl)-AMP + GDP + 2 proton + hydrogenphosphate | cytoplasm | 6.3.4.4 | Proteus_mirabilis_AOUC_001__.RAST.CDS.3662 | -
AMP nucleosidase | AMP + Water → Adenine + alpha-D-Ribose 5-phosphate | cytoplasm | 3.2.2.4 | Proteus_mirabilis_AOUC_001__.RAST.CDS.1946 | -
Purine-Nucleoside Phosphorylase (Adenosine) | Adenosine + hydrogenphosphate ⇌ Adenine + alpha-D-Ribose 1-phosphate | cytoplasm | 2.4.2.1 | Proteus_mirabilis_AOUC_001__.RAST.CDS.539 | -
Purine-Nucleoside Phosphorylase (Xanthosine) | hydrogenphosphate + xanthosine ⇌ alpha-D-Ribose 1-phosphate + Xanthine | cytoplasm | 2.4.2.-, 2.4.2.1 | Proteus_mirabilis_AOUC_001__.RAST.CDS.539 | -
Ap4A hydrolase | P(1),P(4)-bis(5-adenosyl) tetraphosphate(4-) + Water → 2 ADP + 2 proton | cytoplasm | 3.6.1.41 | Proteus_mirabilis_AOUC_001__.RAST.CDS.625 | -
3, 5-Bisphosphate Nucleotidase | Water + adenosine 3,5-bismonophosphate(4-) → AMP + hydrogenphosphate | cytoplasm | 3.1.3.7, 3.1.3.97 | Proteus_mirabilis_AOUC_001__.RAST.CDS.3648 | -
ATPcytidine 5-Phosphotransferase | ATP + Cytidine → ADP + CMP + proton | cytoplasm | 2.7.1.213, 2.7.1.48 | Proteus_mirabilis_AOUC_001__.RAST.CDS.2594 | -
cytidine kinase (GTP) | Cytidine + GTP → CMP + GDP + proton | cytoplasm | 2.7.1.213, 2.7.1.48 | Proteus_mirabilis_AOUC_001__.RAST.CDS.2594 | -
Cytidylate Kinase (CMP) | ATP + CMP ⇌ ADP + CDP | cytoplasm | 2.7.4.14, 2.7.4.25 | Proteus_mirabilis_AOUC_001__.RAST.CDS.2525 | -
Nucleoside-Diphosphate Kinase (ATP:CDP) | ATP + CDP ⇌ ADP + CTP | cytoplasm | 2.7.4.6 | Proteus_mirabilis_AOUC_001__.RAST.CDS.1181 | -
dCTP deaminase | CTP + Water + proton → Ammonium + UTP | cytoplasm | 3.5.4.13 | Proteus_mirabilis_AOUC_001__.RAST.CDS.2593 | -
CTP Synthase (NH3) | ATP + Ammonium + UTP → ADP + CTP + 2 proton + hydrogenphosphate | cytoplasm | 6.3.4.2 | Proteus_mirabilis_AOUC_001__.RAST.CDS.3130 | -
ribonucleoside-triphosphate reductase (CTP) | CTP + Reduced thioredoxin → dCTP + Water + Oxidized thioredoxin | cytoplasm | 1.17.4.2 | Proteus_mirabilis_AOUC_001__.RAST.CDS.3578 | -
dCTP deaminase | dCTP + Water + proton → dUTP + Ammonium | cytoplasm | 3.5.4.13 | Proteus_mirabilis_AOUC_001__.RAST.CDS.2593 | -
Nucleoside-Diphosphate Kinase (ATP:dUDP) | ATP + dUDP ⇌ ADP + dUTP | cytoplasm | 2.7.4.6 | Proteus_mirabilis_AOUC_001__.RAST.CDS.1181 | -
Nucleoside-Diphosphate Kinase (ATP:dCDP) | ATP + dCDP ⇌ ADP + dCTP | cytoplasm | 2.7.4.6 | Proteus_mirabilis_AOUC_001__.RAST.CDS.1181 | -
UTPcytidine 5-phosphotransferase | Cytidine + UTP → CMP + proton + UDP | cytoplasm | 2.7.1.48 | Proteus_mirabilis_AOUC_001__.RAST.CDS.2594 | -
Nucleoside-Diphosphate Kinase (ATP:UDP) | ATP + UDP ⇌ ADP + UTP | cytoplasm | 2.7.4.6 | Proteus_mirabilis_AOUC_001__.RAST.CDS.1181 | -
ribonucleoside-triphosphate reductase (UTP) | Reduced thioredoxin + UTP → dUTP + Water + Oxidized thioredoxin | cytoplasm | 1.17.4.2 | Proteus_mirabilis_AOUC_001__.RAST.CDS.3578 | -
Ribonucleoside-Diphosphate Reductase (CDP) | CDP + Reduced thioredoxin → dCDP + Water + Oxidized thioredoxin | cytoplasm | 1.17.4.1 | Proteus_mirabilis_AOUC_001__.RAST.CDS.1307 or (Proteus_mirabilis_AOUC_001__.RAST.CDS.2841 and Proteus_mirabilis_AOUC_001__.RAST.CDS.2843 and Proteus_mirabilis_AOUC_001__.RAST.CDS.2842) or Proteus_mirabilis_AOUC_001__.RAST.CDS.1308 | -
Cytidylate Kinase (dCMP) | ATP + dCMP ⇌ ADP + dCDP | cytoplasm | 2.7.4.13, 2.7.4.14, 2.7.4.25 | Proteus_mirabilis_AOUC_001__.RAST.CDS.2525 | -
Deoxyguanylate Kinase (dGMP:ATP) | ATP + dGMP ⇌ ADP + dGDP | cytoplasm | 2.7.4.12, 2.7.4.13, 2.7.4.8 | Proteus_mirabilis_AOUC_001__.RAST.CDS.239 | -
Nucleoside-Diphosphate Kinase (ATP:dGDP) | ATP + dGDP ⇌ ADP + dGTP | cytoplasm | 2.7.4.6 | Proteus_mirabilis_AOUC_001__.RAST.CDS.1181 | -
Nucleoside triphosphate tripolyhydrolase | dGTP + Water → Deoxyguanosine + triphosphate(5-) | cytoplasm | 3.1.5.1 | Proteus_mirabilis_AOUC_001__.RAST.CDS.3134 | -
adenylate kinase (Inorganic triphosphate) | AMP + triphosphate(5-) ⇌ ADP + Diphosphate | cytoplasm | 2.7.4.3 | Proteus_mirabilis_AOUC_001__.RAST.CDS.782 | -
Deoxyuridine Kinase (ATP:Deoxyuridine) | ATP + Deoxyuridine → ADP + dUMP + proton | cytoplasm | 2.7.1.145, 2.7.1.21 | Proteus_mirabilis_AOUC_001__.RAST.CDS.1653 | -
Thymidylate Synthase | dUMP + 5,10-Methylenetetrahydrofolate → 7,8-Dihydrofolate + dTMP | cytoplasm | 2.1.1.45 | Proteus_mirabilis_AOUC_001__.RAST.CDS.643 | -
DTMP Kinase | ATP + dTMP → ADP + dTDP | cytoplasm | 2.7.4.12, 2.7.4.13, 2.7.4.9 | Proteus_mirabilis_AOUC_001__.RAST.CDS.2266 | -
Nucleoside-Diphosphate Kinase (ATP:dTDP) | ATP + dTDP ⇌ ADP + dTTP | cytoplasm | 2.7.4.6 | Proteus_mirabilis_AOUC_001__.RAST.CDS.1181 | -
Deoxyuridine Phosphorylase | Deoxyuridine + hydrogenphosphate ⇌ 2-Deoxy-D-ribose 1-phosphate + uracil | cytoplasm | 2.4.2.1, 2.4.2.2, 2.4.2.3, 2.4.2.4 | Proteus_mirabilis_AOUC_001__.RAST.CDS.539 | -
guanosine-5-triphosphate,3-diphosphate diphosphatase | Guanosine 3-diphosphate 5-triphosphate + Water → proton + hydrogenphosphate + Guanosine 3,5-bis(diphosphate) | cytoplasm | 3.6.1.40 | Proteus_mirabilis_AOUC_001__.RAST.CDS.3723 | -
guanosine-3,5-bis(diphosphate) 3-diphosphatase | Water + Guanosine 3,5-bis(diphosphate) → GDP + Diphosphate | cytoplasm | 3.1.7.2 | Proteus_mirabilis_AOUC_001__.RAST.CDS.237 | -
IMP Dehydrogenase | Water + IMP + Nicotinamide adenine dinucleotide → proton + Nicotinamide adenine dinucleotide - reduced + Xanthosine 5-phosphate | cytoplasm | 1.1.1.205 | Proteus_mirabilis_AOUC_001__.RAST.CDS.1591 | -
GMP Synthase | ATP + L-glutamine + Water + Xanthosine 5-phosphate → AMP + L-glutamate + GMP + 2 proton + Diphosphate | cytoplasm | 6.3.5.2 | Proteus_mirabilis_AOUC_001__.RAST.CDS.1592 | -
Guanylate Kinase (GMP:ATP) | ATP + GMP ⇌ ADP + GDP | cytoplasm | 2.7.4.8 | Proteus_mirabilis_AOUC_001__.RAST.CDS.239 | -
guanylate kinase (GMPdATP) | dATP + GMP ⇌ dADP + GDP | cytoplasm | 2.7.4.8 | Proteus_mirabilis_AOUC_001__.RAST.CDS.239 | -
Nucleoside-Diphosphate Kinase (ATP:dADP) | ATP + dADP ⇌ ADP + dATP | cytoplasm | 2.7.4.6 | Proteus_mirabilis_AOUC_001__.RAST.CDS.1181 | -
ATP:AMP Phosphotransferase Ec:2.7.4.11 | ATP + dAMP(2-) ⇌ ADP + dADP | cytoplasm | 2.7.4.11 | Proteus_mirabilis_AOUC_001__.RAST.CDS.782 | -
5-Nucleotidase (GMP) | GMP + Water → Guanosine + hydrogenphosphate | cytoplasm | 3.1.3.5 | Proteus_mirabilis_AOUC_001__.RAST.CDS.788 or Proteus_mirabilis_AOUC_001__.RAST.CDS.3287 | -
guanosine kinase | ATP + Guanosine → ADP + GMP + proton | cytoplasm | 2.7.1.73 | Proteus_mirabilis_AOUC_001__.RAST.CDS.785 | -
5-Nucleotidase (XMP) | Water + Xanthosine 5-phosphate → hydrogenphosphate + xanthosine | cytoplasm | 3.1.3.5 | Proteus_mirabilis_AOUC_001__.RAST.CDS.3287 or Proteus_mirabilis_AOUC_001__.RAST.CDS.788 | -
Nucleoside-Diphosphate Kinase (ATP:GDP) | ATP + GDP ⇌ ADP + GTP | cytoplasm | 2.7.4.6 | Proteus_mirabilis_AOUC_001__.RAST.CDS.1181 | -
5-Nucleotidase (dAMP) | dAMP(2-) + Water → 2-deoxyadenosine + hydrogenphosphate | cytoplasm | 3.1.3.5, 3.1.3.89 | Proteus_mirabilis_AOUC_001__.RAST.CDS.788 or Proteus_mirabilis_AOUC_001__.RAST.CDS.3287 | -
Deoxyadenosine Deaminase | 2-deoxyadenosine + Water + proton → Deoxyinosine + Ammonium | cytoplasm | 3.5.4.4 | Proteus_mirabilis_AOUC_001__.RAST.CDS.1841 | -
5-Nucleotidase (AMP) | AMP + Water → Adenosine + hydrogenphosphate | cytoplasm | 3.1.3.5 | Proteus_mirabilis_AOUC_001__.RAST.CDS.3287 or Proteus_mirabilis_AOUC_001__.RAST.CDS.788 | -
5-Nucleotidase (dGMP) | dGMP + Water → Deoxyguanosine + hydrogenphosphate | cytoplasm | 3.1.3.5, 3.1.3.89 | Proteus_mirabilis_AOUC_001__.RAST.CDS.3287 or Proteus_mirabilis_AOUC_001__.RAST.CDS.788 | -
Ribonucleoside-Diphosphate Reductase (ADP) | ADP + Reduced thioredoxin → dADP + Water + Oxidized thioredoxin | cytoplasm | 1.17.4.1 | Proteus_mirabilis_AOUC_001__.RAST.CDS.1307 or (Proteus_mirabilis_AOUC_001__.RAST.CDS.2843 and Proteus_mirabilis_AOUC_001__.RAST.CDS.2842 and Proteus_mirabilis_AOUC_001__.RAST.CDS.2841) or Proteus_mirabilis_AOUC_001__.RAST.CDS.1308 | -
Ribonucleoside-Diphosphate Reductase (GDP) | GDP + Reduced thioredoxin → dGDP + Water + Oxidized thioredoxin | cytoplasm | 1.17.4.1 | Proteus_mirabilis_AOUC_001__.RAST.CDS.1307 or (Proteus_mirabilis_AOUC_001__.RAST.CDS.2841 and Proteus_mirabilis_AOUC_001__.RAST.CDS.2842 and Proteus_mirabilis_AOUC_001__.RAST.CDS.2843) or Proteus_mirabilis_AOUC_001__.RAST.CDS.1308 | -
Ribonucleoside-Diphosphate Reductase (UDP) | Reduced thioredoxin + UDP → dUDP + Water + Oxidized thioredoxin | cytoplasm | 1.17.4.1 | Proteus_mirabilis_AOUC_001__.RAST.CDS.1307 or (Proteus_mirabilis_AOUC_001__.RAST.CDS.2842 and Proteus_mirabilis_AOUC_001__.RAST.CDS.2843 and Proteus_mirabilis_AOUC_001__.RAST.CDS.2841) or Proteus_mirabilis_AOUC_001__.RAST.CDS.1308 | -
ribonucleoside-triphosphate reductase (ATP) | ATP + Reduced thioredoxin → dATP + Water + Oxidized thioredoxin | cytoplasm | 1.17.4.2 | Proteus_mirabilis_AOUC_001__.RAST.CDS.3578 | -
ribonucleoside-triphosphate reductase (GTP) | GTP + Reduced thioredoxin → dGTP + Water + Oxidized thioredoxin | cytoplasm | 1.17.4.2 | Proteus_mirabilis_AOUC_001__.RAST.CDS.3578 | -
Sulfate Adenylyltransferase | ATP + proton + sulfate → 5-adenylyl sulfate(2-) + Diphosphate | cytoplasm | 2.7.7.4 | Proteus_mirabilis_AOUC_001__.RAST.CDS.717 or Proteus_mirabilis_AOUC_001__.RAST.CDS.718 | -
Adenylyl-Sulfate Kinase | 5-adenylyl sulfate(2-) + ATP → ADP + proton + Phosphoadenosine phosphosulfate | cytoplasm | 2.7.1.25 | Proteus_mirabilis_AOUC_001__.RAST.CDS.719 | -
Thymidine Kinase (ATP:Thymidine) | ATP + Thymidine → ADP + dTMP + proton | cytoplasm | 2.7.1.145, 2.7.1.21 | Proteus_mirabilis_AOUC_001__.RAST.CDS.1653 | -
ITPcytidine 5-phosphotransferase | Cytidine + ITP(3-) → CMP + proton + IDP(3-) | cytoplasm | 2.7.4.14 | Proteus_mirabilis_AOUC_001__.RAST.CDS.2525 | -
Nucleoside-Diphosphate Kinase (ATP:IDP) | ATP + IDP(3-) ⇌ ADP + ITP(3-) | cytoplasm | 2.7.4.6 | Proteus_mirabilis_AOUC_001__.RAST.CDS.1181 | -

Genes: Proteus_mirabilis_AOUC_001__.RAST.CDS.3289, Proteus_mirabilis_AOUC_001__.RAST.CDS.782, Proteus_mirabilis_AOUC_001__.RAST.CDS.603, Proteus_mirabilis_AOUC_001__.RAST.CDS.2146, Proteus_mirabilis_AOUC_001__.RAST.CDS.3700, Proteus_mirabilis_AOUC_001__.RAST.CDS.614, Proteus_mirabilis_AOUC_001__.RAST.CDS.719, Proteus_mirabilis_AOUC_001__.RAST.CDS.3662, Proteus_mirabilis_AOUC_001__.RAST.CDS.1946, Proteus_mirabilis_AOUC_001__.RAST.CDS.625, Proteus_mirabilis_AOUC_001__.RAST.CDS.3648, Proteus_mirabilis_AOUC_001__.RAST.CDS.3130, Proteus_mirabilis_AOUC_001__.RAST.CDS.2594, Proteus_mirabilis_AOUC_001__.RAST.CDS.2525, Proteus_mirabilis_AOUC_001__.RAST.CDS.1841, Proteus_mirabilis_AOUC_001__.RAST.CDS.2593, Proteus_mirabilis_AOUC_001__.RAST.CDS.239, Proteus_mirabilis_AOUC_001__.RAST.CDS.2266, Proteus_mirabilis_AOUC_001__.RAST.CDS.1653, Proteus_mirabilis_AOUC_001__.RAST.CDS.539, Proteus_mirabilis_AOUC_001__.RAST.CDS.1592, Proteus_mirabilis_AOUC_001__.RAST.CDS.785, Proteus_mirabilis_AOUC_001__.RAST.CDS.3723, Proteus_mirabilis_AOUC_001__.RAST.CDS.1591, Proteus_mirabilis_AOUC_001__.RAST.CDS.1181, Proteus_mirabilis_AOUC_001__.RAST.CDS.3287, Proteus_mirabilis_AOUC_001__.RAST.CDS.788, Proteus_mirabilis_AOUC_001__.RAST.CDS.3134, Proteus_mirabilis_AOUC_001__.RAST.CDS.237, Proteus_mirabilis_AOUC_001__.RAST.CDS.1307, Proteus_mirabilis_AOUC_001__.RAST.CDS.2843, Proteus_mirabilis_AOUC_001__.RAST.CDS.2842, Proteus_mirabilis_AOUC_001__.RAST.CDS.2841, Proteus_mirabilis_AOUC_001__.RAST.CDS.1308, Proteus_mirabilis_AOUC_001__.RAST.CDS.3578, Proteus_mirabilis_AOUC_001__.RAST.CDS.717, Proteus_mirabilis_AOUC_001__.RAST.CDS.718, Proteus_mirabilis_AOUC_001__.RAST.CDS.643